Phosphatidylserine biosynthesis in Loxia curvirostra

Class: Phospholipid metabolism. Proteins placed by automatic annotation (unreviewed entries).

Member: L-serine-phosphatidylethanolamine phosphatidyltransferase (EC 2.7.8.29). Genes: Ptdss1_0 (LOXCUR_R05377, A0A7K7I9C8)
  a 1,2-diacyl-sn-glycero-3-phosphoethanolamine + L-serine = a 1,2-diacyl-sn-glycero-3-phospho-L-serine + ethanolamine [RHEA:27606]
  1-hexadecanoyl-2-(9Z-octadecenoyl)-sn-glycero-3-phosphoethanolamine + L-serine = 1-hexadecanoyl-2-(9Z-octadecenoyl)-sn-glycero-3-phospho-L-serine + ethanolamine [RHEA:41484]
  1-octadecanoyl-2-(9Z-octadecenoyl)-sn-glycero-3-phosphoethanolamine + L-serine = 1-octadecanoyl-2-(9Z-octadecenoyl)-sn-glycero-3-phospho-L-serine + ethanolamine [RHEA:40795]
  1-(1Z-octadecenyl)-2-(4Z,7Z,10Z,13Z,16Z,19Z-docosahexaenoyl)-sn-glycero-3-phosphoethanolamine + L-serine = 1-(1Z-octadecenyl)-2-(4Z,7Z,10Z,13Z,16Z,19Z-docosahexaenoyl)-sn-glycero-3-phospho-L-serine + ethanolamine [RHEA:41496]
  1-(1Z-octadecenyl)-2-(9Z-octadecenoyl)-sn-glycero-3-phosphoethanolamine + L-serine = 1-(1Z-octadecenyl)-2-(9Z-octadecenoyl)-sn-glycero-3-phospho-L-serine + ethanolamine [RHEA:41600]
  1-(1Z-octadecenyl)-2-(5Z,8Z,11Z,14Z- eicosatetraenoyl)-sn-glycero-3-phosphoethanolamine + L-serine = 1-(1Z-octadecenyl)-2-(5Z,8Z,11Z,14Z-eicosatetraenoyl)-sn-glycero-3-phospho-L-serine + ethanolamine [RHEA:41604]
  1-octadecanoyl-2-(4Z,7Z,10Z,13Z,16Z,19Z-docosahexaenoyl)-sn-glycero-3-phosphoethanolamine + L-serine = 1-octadecanoyl-2-(4Z,7Z,10Z,13Z,16Z,19Z-docosahexaenoyl)-sn-glycero-3-phosphoserine + ethanolamine [RHEA:41492]
  1-octadecanoyl-2-(5Z,8Z,11Z,14Z)-eicosatetraenoyl-sn-glycero-3-phosphoethanolamine + L-serine = 1-octadecanoyl-2-(5Z,8Z,11Z,14Z)-eicosatetraenoyl-sn-glycero-3-phosphoserine + ethanolamine [RHEA:41500]
  1-hexadecanoyl-2-(4Z,7Z,10Z,13Z,16Z,19Z-docosahexaenoyl)-sn-glycero-3-phosphoethanolamine + L-serine = 1-hexadecanoyl-2-(4Z,7Z,10Z,13Z,16Z,19Z-docosahexaenoyl)-sn-glycero-3-phosphoserine + ethanolamine [RHEA:41488]
Member: L-serine-phosphatidylethanolamine phosphatidyltransferase (EC 2.7.8.29). Genes: Ptdss1_1 (LOXCUR_R13457, A0A7K7IZV8)
  a 1,2-diacyl-sn-glycero-3-phosphoethanolamine + L-serine = a 1,2-diacyl-sn-glycero-3-phospho-L-serine + ethanolamine [RHEA:27606]
  a 1,2-diacyl-sn-glycero-3-phosphocholine + L-serine = a 1,2-diacyl-sn-glycero-3-phospho-L-serine + choline [RHEA:45088]
